Beta-alanine biosynthesis in Capsaspora owczarzaki ATCC 30864

Class: Amino-acid biosynthesis. Proteins placed by automatic annotation (unreviewed entries).

Other members. Genes: CAOG_008545 (A0A0D2WL09)
